One subsystem of EMBL GEMs Persephonella marina EX H1, a genome-scale metabolic model of Persephonella marina EX H1: 5 reactions and 3 genes.
The model file names no subsystems; reactions are grouped by the subsystem or pathway that their identifiers have in BiGG, VMH, KEGG or MetaCyc, so a group may be only a fragment of its pathway.

- ATP + Deamino-NAD+ + L-Glutamine + H2O -> AMP + L-Glutamate + H+ + NAD+ + Diphosphate in the cytosol. Nicotinate-mononucleotide adenylyltransferase (EC 6.3.5.1), encoded by WP_015898855.1.
- H2O + NMN -> Phosphate + N Ribosylnicotinamide C11H15N2O5 in the cytosol. Nicotinamide ribonucleotide phosphohydrolase (EC 3.1.3.5), encoded by WP_012676921.1 or WP_015898950.1.
- Phosphate + N Ribosylnicotinamide C11H15N2O5 <-> H+ + Nicotinamide + Alpha-D-Ribose 1-phosphate in the cytosol. Purine nucleoside phosphorylase (EC 2.4.2.1), no gene assigned.
- ATP + Nicotinate D-ribonucleoside -> ADP + H+ + Nicotinate D-ribonucleotide in the cytosol. Nicotinate D-ribonucleotide synthase (ATP) (EC 2.7.1.173), encoded by WP_012676921.1.
- H2O + Nicotinate D-ribonucleotide -> Phosphate + Nicotinate D-ribonucleoside in the cytosol. 5'-nucleotidase (EC 3.1.3.5), encoded by WP_015898950.1.

Subsystem: NAD Metabolism